Pathway: Bacterial chemotaxis - Alteromonas ulvae
KEGG pathway auv02030
Organism: Alteromonas ulvae (Prokaryotes > Bacteria > other Gammaproteobacteria > Alteromonas)
The steps and any description are KEGG's general ones. This genome's genes are matched to them by orthology.
Only part of this genome's gene assignments is listed here.
Class: Cellular Processes > Cell motility

## Interactions and regulation (reference wiring, genes placed by orthology)
  Key: -> activation, -| inhibition, => induced expression, =| repressed expression, --- binding, -+- dissociation, ..> indirect effect, -/- lost interaction, ... state change.
  ACOJR9_01655 [cheA]/ACOJR9_05230 [cheA] -> ACOJR9_01685 [cheB]/ACOJR9_05235 [cheB] (phosphorylation)
  fliM ..> pomA

## Genes
  ACOJR9_01675: CheR family methyltransferase [K00575; EC 2.1.1.80]
  ACOJR9_04950: CheR family methyltransferase [K00575; EC 2.1.1.80]
  fliM (ACOJR9_05165): flagellar motor switch protein FliM [K02416]
  pomA (ACOJR9_12695): chemotaxis protein MotA [K02556]
  ACOJR9_01655: chemotaxis protein CheA [K03407; EC 2.7.13.3]
  ACOJR9_05230: chemotaxis protein CheA [K03407; EC 2.7.13.3]
  cheD (ACOJR9_01680): (GenBank) chemoreceptor glutamine deamidase CheD [K03411; EC 3.5.1.44]
  ACOJR9_01685: protein-glutamate methylesterase/protein-glutamine glutaminase [K03412; EC 3.1.1.61, 3.5.1.44]
  ACOJR9_05235: protein-glutamate methylesterase/protein-glutamine glutaminase [K03412; EC 3.1.1.61, 3.5.1.44]
